# RNA polymerase - Magnetospirillum sp. XM-1
KEGG pathway magx03020
Organism: Magnetospirillum sp. XM-1 (Prokaryotes > Bacteria > Alphaproteobacteria > Magnetospirillum)
The steps and any description are KEGG's general ones. This genome's genes are matched to them by orthology.
Class: Genetic Information Processing > Transcription

[Genes]
* rpoB (XM1_2079): RNA polymerase, beta subunit [K03043; EC 2.7.7.6]
* rpoC (XM1_2080): DNA-directed RNA polymerase subunit beta' [K03046; EC 2.7.7.6]
* rpoA (XM1_2117): RNA polymerase, alpha subunit [K03040; EC 2.7.7.6]
* rpoZ (XM1_3073): DNA-directed RNA polymerase subunit omega [K03060; EC 2.7.7.6]
